Organism: Danio rerio

Ligands in cell-cell communication lists:
il17c: listed by ConnectomeDB2025; inferred from the human pair; PMID 21993848

Receptor: il17rel